GMP biosynthesis in Juglans regia

Class: Purine metabolism. Proteins placed by automatic annotation (unreviewed entries).

Sub-pathway: GMP from XMP (L-Gln route)
Step 1 of 1: GMP synthase (glutamine-hydrolyzing) (EC 6.3.5.2). Genes: LOC109014469 (A0A2I4H8L5)
  XMP + L-glutamine + ATP + H2O = GMP + L-glutamate + AMP + diphosphate + 2 H(+) [RHEA:11680]
